Fatty acid beta-oxidation in Paracoccus shanxieyensis

Class: Lipid metabolism. Proteins placed by automatic annotation (unreviewed entries).

Member: 3-hydroxyacyl-CoA dehydrogenase (EC 1.1.1.35). Genes: GL284_09790 (A0A6L6IZB7)
  a (3S)-3-hydroxyacyl-CoA + NAD(+) = a 3-oxoacyl-CoA + NADH + H(+) [RHEA:22432]
